A KEGG organism pathway
Organism: Zerene cesonia (dogface butterfly) (Eukaryotes > Animals > Insects > Lepidoptera)
Derived from the reference map by orthology, which does not show that the pathway is active here.

Reactions
* Sulfate <=> Adenylyl sulfate. ATP + Sulfate <=> Diphosphate + Adenylyl sulfate (R00529, EC 2.7.7.4). Catalysed by 3'-phosphoadenosine 5'-phosphosulfate synthase: Papss (119831063).
* Adenylyl sulfate => 3'-Phosphoadenylyl sulfate. ATP + Adenylyl sulfate <=> ADP + 3'-Phosphoadenylyl sulfate (R00509, EC 2.7.1.25). Catalysed by 3'-phosphoadenosine 5'-phosphosulfate synthase: Papss.
* O-Acetyl-L-serine + Hydrogen sulfide => L-Cysteine. O-Acetyl-L-serine + Hydrogen sulfide <=> L-Cysteine + Acetate (R00897, EC 2.5.1.47). Catalysed by cysteine synthase: 119828335, 119830808.
* 3'-Phosphoadenylyl sulfate => Adenylyl sulfate. 3'-Phosphoadenylyl sulfate + H2O <=> Adenylyl sulfate + Orthophosphate (R00508, EC 3.1.3.7). Catalysed by 3'(2'), 5'-bisphosphate nucleotidase: 119828457; Golgi-resident PAP phosphatase: 119840693.
* Sulfite => Sulfate. Sulfite + Oxygen + H2O <=> Sulfate + Hydrogen peroxide (R00533, EC 1.8.3.1). Catalysed by sulfite oxidase: shop (119838848).
* Hydrogen sulfide => S-Sulfanylglutathione. Hydrogen sulfide + Glutathione + Quinone <=> S-Sulfanylglutathione + Hydroquinone (R11929, EC 1.8.5.8). Catalysed by eukaryotic sulfide quinone oxidoreductase: Sqor (119832441), 119832523.
* S-Sulfanylglutathione => Sulfite. S-Sulfanylglutathione + Oxygen + H2O <=> Glutathione + Sulfite (R08678, EC 1.13.11.18). Catalysed by sulfur dioxygenase: 119832866.
* Methanethiol => Hydrogen sulfide. Methanethiol + Oxygen + H2O <=> Hydrogen sulfide + Formaldehyde + Hydrogen peroxide (R01851, EC 1.8.3.4). Catalysed by methanethiol oxidase: 119828266.

Compounds on the reference map, across all species
Acetate; Succinate; 3'-Phosphoadenylyl sulfate; Adenosine 3',5'-bisphosphate; Sulfate; L-Serine; L-Methionine; Acetaldehyde; Sulfur; Sulfite; L-Cysteine; L-Homocysteine; Propanoate; Adenylyl sulfate; Taurine; L-Homoserine; Hydrogen sulfide; Thiosulfate; Methanethiol; Acrylic acid; Dimethyl sulfide; Propenoyl-CoA; O-Acetyl-L-serine; 3-Hydroxypropanoate; O-Succinyl-L-homoserine; 4-Methylthio-2-oxobutanoic acid; Trithionate; Tetrathionate; S-Methyl-L-methionine; 2-(Methylthio)ethanesulfonate; S,S-Dimethyl-beta-propiothetin; 3-(Methylthio)propanoate; Dimethyl sulfone; Dimethyl sulfoxide; Methanesulfonic acid; Alkanesulfonate; S-Sulfanylglutathione; Polysulfide; 3-(Methylthio)propanoyl-CoA; 3-(Methylthio)acryloyl-CoA; (2R)-2-Hydroxy-4-(methylsulfanyl)butanoate; (2R)-4-(Dimethylsulfaniumyl)-2-hydroxybutanoate; Protein-trisulfide; 3-Aminopropyl(dimethyl)sulfanium; 3-Dimethylsulfoniopropionaldehyde

The pathway described above: Sulfur metabolism - Zerene cesonia (dogface butterfly)
KEGG pathway zce00920
Class: Metabolism > Energy metabolism

Sulfur is an essential element for life and the metabolism of organic sulfur compounds plays an important role in the global sulfur cycle. Sulfur occurs in various oxidation states ranging from +6 in sulfate to -2 in sulfide (H2S). Sulfate reduction can occur in both an energy consuming assimilatory pathway and an energy producing dissimilatory pathway. The assimilatory pathway, which is found in a wide range of organisms, produces reduced sulfur compounds for the biosynthesis of S-containing amino acids and does not lead to direct excretion of sulfide. In the dissimilatory pathway, which is restricted to obligatory anaerobic bacterial and archaeal lineages, sulfate (or sulfur) is the terminal electron acceptor of the respiratory chain producing large quantities of inorganic sulfide. Both pathways start from the activation of sulfate by reaction with ATP to form adenylyl sulfate (APS). In the assimilatory pathway APS is converted to 3'-phosphoadenylyl sulfate (PAPS) and then reduced to sulfite, and sulfite is further reduced to sulfide by the assimilatory sulfite reductase. In the dissimilatory pathway APS is directly reduced to sulfite, and sulfite is further reduced to sulfide by the dissimilatory sulfite reductase. The capacity for oxidation of sulfur is quite widespread among bacteria and archaea, comprising phototrophs and chemolithoautotrophs. The SOX (sulfur-oxidation) system is a well-known sulfur oxidation pathway and is found in both photosynthetic and non-photosynthetic sulfur-oxidizing bacteria. Green sulfur bacteria and purple sulfur bacteria carry out anoxygenic photosynthesis with reduced sulfur compounds such as sulfide and elemental sulfur, as well as thiosulfate (in some species with the SOX system), as the electron donor for photoautotrophic growth. In some chemolithoautotrophic sulfur oxidizers (such as Thiobacillus denitrificans), it has been suggested that dissimilatory sulfur reduction enzymes operate in the reverse direction, forming a sulfur oxidation pathway from sulfite to APS and then to sulfate.

Related pathways
* Glycine, serine and threonine metabolism; Cysteine and methionine metabolism; Propanoate metabolism
